Pathway: Base excision repair - Pleurocapsa sp. PCC 7327
KEGG pathway plp03410
Organism: Pleurocapsa sp. PCC 7327 (Prokaryotes > Bacteria > Cyanobacteriota > Pleurocapsa)
Genes are placed on KEGG's reference pathway by orthology. The organism may not use every step.
Class: Genetic Information Processing > Replication and repair

## Genes
- Ple7327_1962: endonuclease III [K10773; EC 3.2.2.-, 4.2.99.18]
- Ple7327_1660: A/G-specific DNA glycosylase [K03575; EC 3.2.2.31]
- Ple7327_4430: A/G-specific DNA-adenine glycosylase [K03575; EC 3.2.2.31]
- Ple7327_4366: formamidopyrimidine-DNA glycosylase Fpg [K10563; EC 3.2.2.23, 4.2.99.18]
- Ple7327_1863: uracil-DNA glycosylase [K21929; EC 3.2.2.27]
- Ple7327_3014: exodeoxyribonuclease III [K01142; EC 3.1.11.2]
- Ple7327_3637: single-stranded DNA-specific exonuclease [K07462; EC 3.1.-.-]
- Ple7327_3878: single-stranded-DNA-specific exonuclease RecJ [K07462; EC 3.1.-.-]
- Ple7327_3341: DNA ligase, NAD-dependent [K01972; EC 6.5.1.2]
